# O-Antigen nucleotide sugar biosynthesis - Methylomonas stagni
KEGG pathway msta00541
Organism: Methylomonas stagni (Prokaryotes > Bacteria > other Gammaproteobacteria > Methylomonas)
Projected from a reference pathway through KEGG orthologs, so not all of it need apply to this organism.
Only part of this genome's gene assignments is listed here.
Class: Metabolism > Glycan biosynthesis and metabolism

[Reactions]
GDP-mannose => GDP-4-dehydro-6-deoxy-D-mannose. GDP-mannose <=> GDP-4-dehydro-6-deoxy-D-mannose + H2O (R00888, EC 4.2.1.47). Catalysed by GDPmannose 4,6-dehydratase: gmd (ACP4CD_23135).
N-Acetyl-alpha-D-glucosamine 1-phosphate => UDP-N-acetyl-alpha-D-glucosamine. UTP + N-Acetyl-alpha-D-glucosamine 1-phosphate <=> Diphosphate + UDP-N-acetyl-alpha-D-glucosamine (R00416, EC 2.7.7.23). Catalysed by bifunctional UDP-N-acetylglucosamine pyrophosphorylase / glucosamine-1-phosphate N-acetyltransferase: glmU (ACP4CD_17445).
